# Pentose and glucuronate interconversions - Vibrio neptunius
KEGG pathway vnp00040
Organism: Vibrio neptunius (Prokaryotes > Bacteria > other Gammaproteobacteria > Vibrio)
Projected from a reference pathway through KEGG orthologs, so not all of it need apply to this organism.
Only part of this genome's gene assignments is listed here.
Class: Metabolism > Carbohydrate metabolism

## Reactions
UDP-glucose <=> UDP-glucuronate. UDP-glucose + H2O + 2 NAD+ <=> UDP-glucuronate + 2 NADH + 2 H+ (R00286, EC 1.1.1.22). Catalysed by UDPglucose 6-dehydrogenase: KW548_18130.
D-Glucose 1-phosphate => UDP-glucose. UTP + D-Glucose 1-phosphate <=> Diphosphate + UDP-glucose (R00289, EC 2.7.7.9). Catalysed by UTP--glucose-1-phosphate uridylyltransferase: galU (KW548_00280).
D-Ribulose 5-phosphate <=> D-Xylulose 5-phosphate (R01529, EC 5.1.3.1). Catalysed by ribulose-phosphate 3-epimerase: rpe (KW548_03115).
